Glycerophospholipid metabolism in Olsenella timonensis
Subsystem of 1805478.3 (emmamglass/ProbioticsAndWomensHealth), a genome-scale metabolic model of Olsenella timonensis. It holds 10 reactions and 8 genes.
The model file names no subsystems; reactions are grouped by the subsystem or pathway that their identifiers have in BiGG, VMH, KEGG or MetaCyc, so a group may be only a fragment of its pathway.
Identifiers like tpar:AV541_04870 are KEGG genes, often of other species, which seem to stand in for this genome's matching genes.

1. Phsophatidyl-L-serine carboxy-lyase (rxn06090_c), EC 4.1.1.65
   ps_BS + H+ ⇌ Phosphatidylethanolamine + CO2  (cytosol)
   Genes: tpar:AV541_04870 or lmay:DPV73_12325

2. Phosphatidylethanolamine phosphatidohydrolase (rxn06086_c), EC 3.1.4.4
   H2O + Phosphatidylethanolamine ⇌ H+ + Aminoethanol + 1,2-diacyl-sn-glycerol 3-phosphate  (cytosol)
   Genes: fsi:Flexsi_0525

3. CTP:phosphatidate cytidyltransferase (rxn06043_c), EC 2.7.7.41
   CTP + 1,2-diacyl-sn-glycerol 3-phosphate ⇌ PPi + CDP-diacylglycerol  (cytosol)
   Genes: ols:Olsu_0900

4. CDPdiacylglycerol:sn-glycerol-3-phosphate 3-phosphatidyltransferase (rxn06045_c), EC 2.7.8.5
   Glycerol-3-phosphate + CDP-diacylglycerol ⇌ Phosphatidylglycerophosphate + CMP + H+  (cytosol)
   Genes: cgo:Corgl_0983

5. Phosphatidylglycerophosphate phosphohydrolase (rxn06080_c), EC 3.1.3.27
   H2O + Phosphatidylglycerophosphate ⇌ Phosphate + Phosphatidylglycerol  (cytosol)
   Genes: pot:E2E27_09170

6. Cdp-Diacylglycerol:Phosphatidylglycerol 3-Phosphatidyltransferase (rxn06081_c), EC 2.7.8.-
   CDP-diacylglycerol + Phosphatidylglycerol ⇌ Cardiolipin + CMP + H+  (cytosol)
   Genes: apv:Apar_0749

7. Phosphatidylcholine phosphatidohydrolase (rxn05963_c), EC 3.1.4.4
   Lecithin + H2O ⇌ Choline + H+ + 1,2-diacyl-sn-glycerol 3-phosphate  (cytosol)
   Genes: fsi:Flexsi_0525

8. 1.1.1.8-RXN (rxn37873_c), EC 1.1.1.94
   NAD + Glycerol-3-phosphate ⇌ NADH + H+ + Glycerone-phosphate  (cytosol)
   Genes: ruk:A4V00_11770

9. Glycerol-3-Phosphate Dehydrogenase (Nad(P)+)-(Nadp) (rxn31786_c), EC 1.1.1.94
   NADP + Glycerol-3-phosphate ⇌ NADPH + H+ + Glycerone-phosphate  (cytosol)
   Genes: ruk:A4V00_11770

10. CTP:sn-glycerol-3-phosphate cytidylyltransferase (rxn00621_c), EC 2.7.7.39
   CTP + Glycerol-3-phosphate ⇌ PPi + CDPglycerol  (cytosol)

Genes: tpar:AV541_04870, lmay:DPV73_12325, cgo:Corgl_0983, ols:Olsu_0900, ruk:A4V00_11770, fsi:Flexsi_0525, apv:Apar_0749, pot:E2E27_09170